Organism: Cardamine hirsuta
Source: MapMan bin assignment (PLAZA 5.0)

Genes assigned to this bin (1):
- CARHR086540

MapMan bin: Cell wall organisation > sporopollenin > biosynthesis > fatty acyl-CoA reductase (MS2)
Identifier: 21.8.1.4
Parent bin: Cell wall organisation > sporopollenin > biosynthesis
